AMP biosynthesis via de novo pathway in Sitophilus oryzae

Class: Purine metabolism. Proteins placed by automatic annotation (unreviewed entries).

Sub-pathway: AMP from IMP
Step 1 of 2: adenylosuccinate synthase (EC 6.3.4.4). Genes: LOC115884885 (A0A6J2Y762)
  IMP + L-aspartate + GTP = N(6)-(1,2-dicarboxyethyl)-AMP + GDP + phosphate + 2 H(+) [RHEA:15753]
Step 2 of 2: adenylosuccinate lyase (EC 4.3.2.2). Genes: LOC115879419 (A0A6J2XM14)
  (2S)-2-[5-amino-1-(5-phospho-beta-D-ribosyl)imidazole-4-carboxamido]succinate = 5-amino-1-(5-phospho-beta-D-ribosyl)imidazole-4-carboxamide + fumarate [RHEA:23920]
  N(6)-(1,2-dicarboxyethyl)-AMP = fumarate + AMP [RHEA:16853]
